Amino sugar and nucleotide sugar metabolism - Alnus glutinosa (common alder)
KEGG pathway aglu00520
Organism: Alnus glutinosa (common alder) (Eukaryotes > Plants > Eudicots > Birch family)
Genes are placed on KEGG's reference pathway by orthology. The organism may not use every step.
Class: Metabolism > Glycan biosynthesis and metabolism

## UDP-GlcNAc biosynthesis, eukaryotes, Fru-6P => UDP-GlcNAc (module M00892, complete in this genome)
1) D-Fructose 6-phosphate => D-Glucosamine 6-phosphate. L-Glutamine + D-Fructose 6-phosphate <=> L-Glutamate + D-Glucosamine 6-phosphate (R00768, EC 2.6.1.16). Catalysed by glutamine---fructose-6-phosphate transaminase (isomerizing): 133866790.
2) D-Glucosamine 6-phosphate => N-Acetyl-D-glucosamine 6-phosphate. Acetyl-CoA + D-Glucosamine 6-phosphate <=> CoA + N-Acetyl-D-glucosamine 6-phosphate (R02058, EC 2.3.1.4). Catalysed by glucosamine-phosphate N-acetyltransferase: 133872770, 133877147.
3) N-Acetyl-D-glucosamine 6-phosphate <=> N-Acetyl-alpha-D-glucosamine 1-phosphate (R08193, EC 5.4.2.3). Catalysed by phosphoacetylglucosamine mutase: 133854130.
4) N-Acetyl-alpha-D-glucosamine 1-phosphate => UDP-N-acetyl-alpha-D-glucosamine. UTP + N-Acetyl-alpha-D-glucosamine 1-phosphate <=> Diphosphate + UDP-N-acetyl-alpha-D-glucosamine (R00416, EC 2.7.7.23). Catalysed by UDP-N-acetylglucosamine/UDP-N-acetylgalactosamine diphosphorylase: 133867977.

## UDP-Glc biosynthesis, Glc => UDP-Glc (module M00549, complete in this genome)
1) alpha-D-Glucose => alpha-D-Glucose 6-phosphate. ATP + alpha-D-Glucose <=> ADP + alpha-D-Glucose 6-phosphate (R01786, EC 2.7.1.1). Catalysed by hexokinase: 133857213, 133864105, 133871740, 133877789.
2) alpha-D-Glucose 6-phosphate <=> D-Glucose 1-phosphate. D-Glucose 1-phosphate <=> alpha-D-Glucose 6-phosphate (R00959, EC 5.4.2.2). Catalysed by phosphoglucomutase: 133861824, 133877052.
3) D-Glucose 1-phosphate <=> UDP-glucose. UTP + D-Glucose 1-phosphate <=> Diphosphate + UDP-glucose (R00289, EC 2.7.7.64, 2.7.7.9). Catalysed by UTP--glucose-1-phosphate uridylyltransferase: 133859466, 133863738; UDP-sugar pyrophosphorylase: 133866773.

## UDP-Xyl/L-Ara biosynthesis, UDP-Glc => UDP-Xyl => UDP-L-Ala (module M00997, complete in this genome)
1) UDP-glucose => UDP-glucuronate. UDP-glucose + H2O + 2 NAD+ <=> UDP-glucuronate + 2 NADH + 2 H+ (R00286, EC 1.1.1.22). Catalysed by UDPglucose 6-dehydrogenase: 133859625, 133869271, 133874824.
2) UDP-glucuronate => UDP-D-xylose. UDP-glucuronate <=> UDP-D-xylose + CO2 (R01384, EC 4.1.1.35). Catalysed by UDP-glucuronate decarboxylase: 133851252, 133862613, 133872958, 133877187, 133880580; UDP-apiose/xylose synthase: 133877489.
3) UDP-D-xylose <=> UDP-L-arabinose. UDP-L-arabinose <=> UDP-D-xylose (R01473, EC 5.1.3.5). Catalysed by UDP-arabinose 4-epimerase: 133868443.

## GDP-Man biosynthesis, Man => GDP-Man (module M01015, complete in this genome)
1) D-Mannose => D-Mannose 6-phosphate. ATP + D-Mannose <=> ADP + D-Mannose 6-phosphate (R01326, EC 2.7.1.1). Catalysed by hexokinase: 133857213, 133864105, 133871740, 133877789.
2) D-Mannose 6-phosphate <=> D-Mannose 1-phosphate (R01818, EC 5.4.2.8). Catalysed by phosphomannomutase: 133851733, 133864091.
3) D-Mannose 1-phosphate <=> GDP-mannose. GTP + D-Mannose 1-phosphate <=> Diphosphate + GDP-mannose (R00885, EC 2.7.7.13). Catalysed by mannose-1-phosphate guanylyltransferase: 133859780, 133864062, 133874034, 133875946.

## UDP-L-Ara biosynthesis, L-Ala => UDP-L-Ala (module M00998, complete in this genome)
1) L-Arabinose => beta-L-Arabinose 1-phosphate. ATP + L-Arabinose <=> ADP + beta-L-Arabinose 1-phosphate (R01754, EC 2.7.1.46). Catalysed by L-arabinokinase: 133870405.
2) beta-L-Arabinose 1-phosphate <=> UDP-L-arabinose. UTP + beta-L-Arabinose 1-phosphate <=> Diphosphate + UDP-L-arabinose (R03077, EC 2.7.7.64). Catalysed by UDP-sugar pyrophosphorylase: 133866773.

## UDP-GlcA biosynthesis, myo-inositol => GlcA => UDP-GlcA (module M00994, complete in this genome)
1) myo-Inositol => D-Glucuronate. myo-Inositol + Oxygen <=> D-Glucuronate + H2O (R01184, EC 1.13.99.1). Catalysed by inositol oxygenase: 133857926, 133858740, 133863763.
2) D-Glucuronate => D-Glucuronate 1-phosphate. ATP + D-Glucuronate <=> ADP + D-Glucuronate 1-phosphate (R01476, EC 2.7.1.43). Catalysed by glucuronokinase: 133859917.
3) D-Glucuronate 1-phosphate <=> UDP-glucuronate. UTP + D-Glucuronate 1-phosphate <=> Diphosphate + UDP-glucuronate (R01381, EC 2.7.7.64). Catalysed by UDP-sugar pyrophosphorylase: 133866773.

## GDP-L-Fuc biosynthesis, L-Fuc => GDP-L-Fuc (module M01001, complete in this genome)
1) L-Fucose => L-Fucose 1-phosphate. ATP + L-Fucose <=> ADP + L-Fucose 1-phosphate (R03161, EC 2.7.1.52). Catalysed by fucokinase / fucose-1-phosphate guanylyltransferase: 133863694.
2) L-Fucose 1-phosphate <=> GDP-L-fucose. GTP + L-Fucose 1-phosphate <=> Diphosphate + GDP-L-fucose (R01951, EC 2.7.7.30). Catalysed by fucokinase / fucose-1-phosphate guanylyltransferase: 133863694.

## Further reactions
N-Acetyl-alpha-D-galactosamine 1-phosphate <=> UDP-N-acetyl-D-galactosamine. UTP + N-Acetyl-alpha-D-galactosamine 1-phosphate <=> Diphosphate + UDP-N-acetyl-D-galactosamine (R10183, EC 2.7.7.83). Catalysed by UDP-N-acetylglucosamine/UDP-N-acetylgalactosamine diphosphorylase: 133867977.
N-Acetyl-D-glucosamine => N-Acetyl-D-glucosamine 6-phosphate. ATP + N-Acetyl-D-glucosamine <=> ADP + N-Acetyl-D-glucosamine 6-phosphate (R01201, EC 2.7.1.59). Catalysed by N-acetylglucosamine kinase: 133861985, 133869492.
D-Fructose 6-phosphate <=> D-Mannose 6-phosphate. D-Mannose 6-phosphate <=> D-Fructose 6-phosphate (R00772, EC 5.3.1.8). Catalysed by mannose-6-phosphate isomerase: 133859269.
alpha-D-Galactose 1-phosphate <=> UDP-alpha-D-galactose. UDP-glucose + alpha-D-Galactose 1-phosphate <=> D-Glucose 1-phosphate + UDP-alpha-D-galactose (R00955, EC 2.7.7.12). Catalysed by UDPglucose--hexose-1-phosphate uridylyltransferase: 133873916.
UDP-glucuronate <=> UDP-D-galacturonate (R01385, EC 5.1.3.6). Catalysed by UDP-glucuronate 4-epimerase: 133854166, 133863995, 133870366, 133871804.
UDP-glucose <=> UDP-alpha-D-galactose (R00291, EC 5.1.3.2). Catalysed by UDP-glucose 4-epimerase: 133854282, 133854288.
Chitin => N-Acetyl-D-glucosamine. Chitin + H2O <=> N-Acetyl-D-glucosamine + Chitin (R01206, EC 3.2.1.14). Catalysed by chitinase: 133858152, 133858161, 133858818, 133862362, 133862363, 133862376, 133862387, 133862434, 133862517, 133862529, 133862567, 133862594, 133862604, 133862614, 133863657, 133863688, 133863983, 133863992, 133864370, 133864799, 133865423, 133865563, 133865828, 133866353, 133866394, 133866408, 133866768, 133866825, 133866954, 133866970, 133867087, 133867250, 133870964, 133874086, 133879168, 133879352, 133879358, 133879369, 133879416, 133879421, 133879456, 133879467, 133879889; basic endochitinase B: 133881784, 133881876, 133881877, 133881900, 133882137, 133882834.
D-Glucosamine => D-Glucosamine 6-phosphate. ATP + D-Glucosamine <=> ADP + D-Glucosamine 6-phosphate (R01961, EC 2.7.1.1). Catalysed by hexokinase: 133857213, 133864105, 133871740, 133877789.
Chitin => Chitobiose. Chitin + H2O <=> Chitobiose + Chitin (R02334, EC 3.2.1.14). Catalysed by chitinase: 133858152, 133858161, 133858818, 133862362, 133862363, 133862376, 133862387, 133862434, 133862517, 133862529, 133862567, 133862594, 133862604, 133862614, 133863657, 133863688, 133863983, 133863992, 133864370, 133864799, 133865423, 133865563, 133865828, 133866353, 133866394, 133866408, 133866768, 133866825, 133866954, 133866970, 133867087, 133867250, 133870964, 133874086, 133879168, 133879352, 133879358, 133879369, 133879416, 133879421, 133879456, 133879467, 133879889; basic endochitinase B: 133881784, 133881876, 133881877, 133881900, 133882137, 133882834.
Chitobiose => N-Acetyl-D-glucosamine. Chitobiose + H2O <=> 2 N-Acetyl-D-glucosamine (R00022, EC 3.2.1.52). Catalysed by hexosaminidase: 133857478, 133862346, 133879541.
alpha-D-Glucose 6-phosphate <=> beta-D-Fructose 6-phosphate (R02740, EC 5.3.1.9). Catalysed by glucose-6-phosphate isomerase: 133865833, 133870788.
alpha-D-Glucose 6-phosphate <=> D-Fructose 6-phosphate (R13199, EC 5.3.1.9). Catalysed by glucose-6-phosphate isomerase: 133865833, 133870788.
D-Glucose 1-phosphate <=> ADP-glucose. ATP + D-Glucose 1-phosphate <=> Diphosphate + ADP-glucose (R00948, EC 2.7.7.27). Catalysed by glucose-1-phosphate adenylyltransferase: 133858888, 133860684, 133871356, 133881933, 133882125.
UDP-glucose => UDP-6-sulfoquinovose. UDP-glucose + Sulfite <=> UDP-6-sulfoquinovose + H2O (R05775, EC 3.13.1.1). Catalysed by UDP-sulfoquinovose synthase: 133865772.
UDP-glucuronate => UDP-apiose. UDP-glucuronate <=> UDP-apiose + CO2 (R01386). Catalysed by UDP-apiose/xylose synthase: 133877489.
UDP-D-xylose => 1,4-beta-D-Xylan. UDP-D-xylose + 1,4-beta-D-Xylan <=> UDP + 1,4-beta-D-Xylan (R03928, EC 2.4.2.24). Catalysed by 1,4-beta-D-xylan synthase: 133851350.
1,4-beta-D-Xylan => D-Xylose. D-Xylose + 1,4-beta-D-Xylan <=> 1,4-beta-D-Xylan + H2O (R01433, EC 3.2.1.37). Catalysed by xylan 1,4-beta-xylosidase: 133881723.
UDP-L-arabinose <=> UDP-L-arabinofuranose (R09009, EC 5.4.99.30). Catalysed by reversibly glycosylated polypeptide / UDP-arabinopyranose mutase: 133851531, 133859549, 133869790, 133875448, 133875586.
Arabinan => L-Arabinose. Arabinan + H2O <=> Arabinan + L-Arabinose (R01762, EC 3.2.1.55). Catalysed by alpha-L-arabinofuranosidase: 133872871.
GDP-mannose <=> GDP-L-galactose (R00889, EC 5.1.3.18). Catalysed by GDP-D-mannose 3', 5'-epimerase: 133851864, 133874856.
GDP-mannose <=> GDP-L-gulose (R07672, EC 5.1.3.18). Catalysed by GDP-D-mannose 3', 5'-epimerase: 133851864, 133874856.
alpha-D-Galactose 1-phosphate <=> UDP-alpha-D-galactose. UTP + alpha-D-Galactose 1-phosphate <=> Diphosphate + UDP-alpha-D-galactose (R00502, EC 2.7.7.64). Catalysed by UDP-sugar pyrophosphorylase: 133866773.
1-Phospho-alpha-D-galacturonate => D-Galacturonate. ATP + D-Galacturonate <=> ADP + 1-Phospho-alpha-D-galacturonate (R01980, EC 2.7.1.44). Catalysed by galacturonokinase: 133867441.
UDP-D-galacturonate => Pectin. n UDP-D-galacturonate <=> n UDP + Pectin (R05191, EC 2.4.1.43). Catalysed by alpha-1,4-galacturonosyltransferase: 133857070, 133859508, 133861095, 133863487, 133868323, 133872433, 133875538, 133879712, 133881725.
D-Fructose => D-Fructose 6-phosphate. ATP + D-Fructose <=> ADP + D-Fructose 6-phosphate (R00760, EC 2.7.1.1, 2.7.1.4). Catalysed by hexokinase: 133857213, 133864105, 133871740, 133877789; fructokinase: 133859106, 133859368, 133861821, 133862479, 133878883.
alpha-D-Xylose 1-phosphate <=> UDP-D-xylose. UTP + alpha-D-Xylose 1-phosphate <=> Diphosphate + UDP-D-xylose (R01471, EC 2.7.7.64). Catalysed by UDP-sugar pyrophosphorylase: 133866773.
N-Acetyl-D-galactosamine => N-Acetyl-alpha-D-galactosamine 1-phosphate. N-Acetyl-D-galactosamine + ATP <=> N-Acetyl-alpha-D-galactosamine 1-phosphate + ADP (R08967, EC 2.7.1.157). Catalysed by N-acetylgalactosamine kinase: 133879710.

## Modules complete in this genome
UDP-Glc biosynthesis, Glc => UDP-Glc (M00549)
UDP-GlcNAc biosynthesis, eukaryotes, Fru-6P => UDP-GlcNAc (M00892)
UDP-L-Ara biosynthesis, L-Ala => UDP-L-Ala (M00998)
UDP-Xyl/L-Ara biosynthesis, UDP-Glc => UDP-Xyl => UDP-L-Ala (M00997)
UDP-GlcA/GalA biosynthesis, UDP-Glc => UDP-GlcA => UDP-GalA (M00999)
UDP-GlcA biosynthesis, myo-inositol => GlcA => UDP-GlcA (M00994)
UDP-GlcNAc biosynthesis, GlcNAc => UDP-GlcNAc (M01003)
GDP-Man biosynthesis, Man => GDP-Man (M01015)
GDP-L-Fuc biosynthesis, L-Fuc => GDP-L-Fuc (M01001)
GDP-Man biosynthesis, Fru-6P => GDP-Man (M01000)
